EMBL GEMs Arcanobacterium urinimassiliense Marseille P3248: Threonine and Lysine Metabolism
Organism: Arcanobacterium urinimassiliense Marseille P3248
12 reactions and 9 genes.
The model file names no subsystems; reactions are grouped by the subsystem or pathway that their identifiers have in BiGG, VMH, KEGG or MetaCyc, so a group may be only a fragment of its pathway.

- L-Aspartate + ATP <=> 4-Phospho-L-aspartate + ADP in the cytosol. Aspartate kinase (EC 2.7.2.4), encoded by WP_073995842.1.
- L-Aspartate 4-semialdehyde + NADP+ + Phosphate <=> 4-Phospho-L-aspartate + H+ + NADPH in the cytosol. Aspartate-semialdehyde dehydrogenase (EC 1.2.1.11), encoded by WP_073995843.1.
- L-Homoserine + NADP+ <=> L-Aspartate 4-semialdehyde + H+ + NADPH in the cytosol. Homoserine dehydrogenase (NADPH) (EC 1.1.1.3), encoded by WP_073996680.1.
- L-Aspartate 4-semialdehyde + Pyruvate => 2,3-Dihydrodipicolinate + H+ + 2 H2O in the cytosol. Dihydrodipicolinate synthase, encoded by WP_073996177.1.
- 2,3-Dihydrodipicolinate + H+ + NADPH => NADP+ + 2,3,4,5-Tetrahydrodipicolinate in the cytosol. Dihydrodipicolinate reductase (NADPH) (EC 1.3.1.26), encoded by WP_073996175.1.
- H2O + Succinyl-CoA + 2,3,4,5-Tetrahydrodipicolinate => CoA + N-Succinyl-2-L-amino-6-oxoheptanedioate in the cytosol. Tetrahydrodipicolinate succinylase (EC 2.3.1.117), no gene assigned.
- 2-Oxoglutarate + N-Succinyl-LL-2,6-diaminoheptanedioate <=> L-Glutamate + N-Succinyl-2-L-amino-6-oxoheptanedioate in the cytosol. Succinyldiaminopimelate transaminase (EC 2.6.1.17), no gene assigned.
- ATP + L-Homoserine => ADP + H+ + O-Phospho-L-homoserine in the cytosol. Homoserine kinase (EC 2.7.1.39), encoded by WP_073996678.1.
- H2O + O-Phospho-L-homoserine => Phosphate + L-Threonine in the cytosol. Threonine synthase (EC 4.2.3.1), encoded by WP_073996679.1.
- H2O + N-Succinyl-LL-2,6-diaminoheptanedioate => LL-2,6-Diaminoheptanedioate + Succinate in the cytosol. Succinyl-diaminopimelate desuccinylase (EC 3.5.1.18), encoded by WP_073996484.1.
- LL-2,6-Diaminoheptanedioate <=> Meso-2,6-Diaminoheptanedioate in the cytosol. Diaminopimelate epimerase (EC 5.1.1.7), no gene assigned.
- Meso-2,6-Diaminoheptanedioate + H+ => CO2 + L-Lysine in the cytosol. Diaminopimelate decarboxylase (EC 4.1.1.20), encoded by WP_073996681.1.

Genes: WP_073995843.1, WP_073995842.1, WP_073996681.1, WP_073996175.1, WP_073996177.1, WP_073996680.1, WP_073996678.1, WP_073996484.1, WP_073996679.1